Target: A6HUD1
Organism: Rattus norvegicus (translated from human by orthology)
Identifier: A6HUD1

Regulation collected from pathway and interaction resources:
- Csnk2a1 (Casein kinase II subunit alpha) activates A6HUD1 [PhosphoSite, SIGNOR, iPTMnet; PMID 19640509]
- Foxp3 regulates transcription of A6HUD1 [HTRIdb; PMID 20554955]